Tmod4
Organism: Rattus norvegicus (translated from human by orthology)
Identifier: A0A8I5ZU22

Regulation collected from pathway and interaction resources:
Binding partners, no direction known: A0A0G2K4U7 [HuRI, IntAct; PMID 27107012, 32296183]; A0A0G2K8J9 [HuRI, IntAct; PMID 25416956, 32296183]; A0A8I5ZQD5 [HINT, HuRI, IntAct; PMID 33961781, 32296183]; A0A8I5ZTU1 [HuRI, IntAct; PMID 25416956, 32296183]; A6JK76 [HuRI, IntAct; PMID 25416956, 32296183]; Blzf1 [HuRI, IntAct; PMID 25416956, 32296183]; Cby2 [HuRI, IntAct; PMID 27107012, 32296183]; Cdr2 [HuRI, IntAct; PMID 25416956, 32296183]; Cog6 [HuRI, IntAct; PMID 27107012, 32296183]; D3ZNY7 [HuRI, IntAct; PMID 25416956, 32296183]; Golga2 [HINT, IntAct; PMID 36949045, 25416956, 27107012]; Hmg20a [HuRI, IntAct; PMID 25416956, 31515488, 32296183]; Krt31 [HuRI, IntAct; PMID 25416956, 32296183]; Krt33a [HuRI, IntAct; PMID 25416956, 32296183]; Krtap10-1 [HuRI, IntAct; PMID 25416956, 32296183]; Krtap10-10l2 [HuRI, IntAct; PMID 25416956, 32296183]; Krtap10-1l1 [HuRI, IntAct; PMID 25416956, 32296183]; Krtap10-8l1 [HuRI, IntAct; PMID 25416956, 32296183]; Krtap10-9 [HuRI, IntAct; PMID 25416956, 32296183]; Mcm6 [HPRD, SPIKE; PMID 16189514]; Mkrn3 [HuRI, IntAct; PMID 25416956, 32296183]; Pnma1 [HuRI, IntAct; PMID 25416956, 27107012, 32296183]; Tfip11 [HuRI, IntAct; PMID 27107012, 32296183]; Tle5 [HuRI, InnateDB, IntAct; PMID 25416956, 27107012, 32296183]; Traf1 [HuRI, IntAct; PMID 25416956, 27107012, 32296183]; Trim27 [HuRI, IntAct; PMID 25416956, 32296183]; Trim54 [HuRI, IntAct; PMID 25416956, 32296183]